One subsystem of EMBL GEMs Arenimonas composti TR7 09 DSM 18010, a genome-scale metabolic model of Arenimonas composti TR7 09 DSM 18010: 3 reactions and 1 gene.
The model file names no subsystems; reactions are grouped by the subsystem or pathway that their identifiers have in BiGG, VMH, KEGG or MetaCyc, so a group may be only a fragment of its pathway.

reaction | equation | compartment | EC | gene rule | PMID
Dihydroneopterin aldolase | Dihydroneopterin → Glycolaldehyde + 2 Amino 4 hydroxy 6 hydroxymethyl 7 8 dihydropteridine | cytosol | - | - | -
Dihydropteroate synthase | 4-Aminobenzoate + 2 Amino 4 hydroxy 6 hydroxymethyl 7 8 dihydropteridine → Dihydropteroate + H2O | cytosol | - | WP_026817809.1 | -
PABB | Chorismate + Ammonium → 4-amino-4-deoxychorismate + H2O | cytosol | 2.6.1.85 | - | -

Subsystem: Folate biosynthesis